Spermidine Biosynthesis I (SMP0472250)

Organism: Methylibium sp. Pch-M
Category: Metabolite Pathway / Metabolic
Propagated by homology from SMP0002054

Description:
Spermidine is formed from decarboxy-SAM and putrescine by catalyzing spermidine synthase (also knowns as polyamine aminopropyltransferase). The source of putrescine is transported from outside of cell by putrescine/spermidine ABC transporter. Decarboxy-SAM comes from S-Adenosylmethionine with catalyzation of adenosylmethionine decarboxylase and cofactors: pyruvic acid and magnesium. The other product of the aminopropyltransferase reaction is S-methyl-5'-thioadenosine (MTA), which can be recycled back to L-methionine in many organisms, but not in E. coli. Inhibition of E. coli adenosylmethionine decarboxylase by spermidine appears to be the most significant regulator of polyamine biosynthesis, probably limiting it when the intracellular spermidine concentration becomes excessive. In E. coli most intracellular spermidine is bound to nucleic acids and phospholipids. (EcoCyc)

Genes in the diagram:
potA, C1M51_18090, C1M51_18085, C1M51_18100, speD, speE

Compounds and other labels in the diagram:
5'-Methylthioadenosine; Adenosine diphosphate; Adenosine triphosphate; Biotin; Carbon dioxide; Decarboxy-SAM; Hydrogen Ion; Phosphate; Putrescine; S-Adenosylmethionine; Spermidine; Water